Phosphatidylethanolamine biosynthesis in Microvirgula aerodenitrificans

Class: Phospholipid metabolism. Proteins placed by automatic annotation (unreviewed entries).

Sub-pathway: phosphatidylethanolamine from CDP-diacylglycerol
Step 2 of 2: phosphatidylserine decarboxylase (EC 4.1.1.65). Genes: psd (DAI18_07555, A0A2S0P9A1)
  a 1,2-diacyl-sn-glycero-3-phospho-L-serine + H(+) = a 1,2-diacyl-sn-glycero-3-phosphoethanolamine + CO2 [RHEA:20828]
